RNA processing > RNA surveillance > non-canonical RNA decapping and decay
Lactuca sativa, MapMan bin assignment (PLAZA 5.0)

Identifier: 16.4.3
Parent bin: RNA processing > RNA surveillance
Child terms with annotated genes: RNA processing > RNA surveillance > non-canonical RNA decapping and decay > decapping nuclease (DXO1) (1); RNA processing > RNA surveillance > non-canonical RNA decapping and decay > exoribonuclease (RAT1/XRN2) (2)

RNA processing > RNA surveillance > non-canonical RNA decapping and decay > decapping nuclease (DXO1) (1):
Lsat_1_v5_gn_6_94760

RNA processing > RNA surveillance > non-canonical RNA decapping and decay > exoribonuclease (RAT1/XRN2) (2):
- Lsat_1_v5_gn_2_8340
- Lsat_1_v5_gn_3_104380
